EMBL GEMs Magnetovibrio blakemorei MV 1: Murein Biosynthesis
Organism: Magnetovibrio blakemorei MV 1
11 reactions and 6 genes.
The model file names no subsystems; reactions are grouped by the subsystem or pathway that their identifiers have in BiGG, VMH, KEGG or MetaCyc, so a group may be only a fragment of its pathway.

- H2O + Two linked disacharide pentapeptide and tripeptide murein units (uncrosslinked, middle of chain) → D-Alanine + Two linked disacharide tetrapeptide and tripeptide murein units (uncrosslinked, middle of chain) in the periplasm. Murein D,D-carboxypeptidase (murein5p3p) (periplasm) (EC 3.4.16.4), encoded by WP_069959172.1 or WP_084005105.1.
- 2 Undecaprenyl-diphospho-N-acetylmuramoyl-(N-acetylglucosamine)-L-ala-D-glu-meso-2,6-diaminopimeloyl-D-ala-D-ala [cytosol] → 2 H+ [cytosol] + 2 Undecaprenyl diphosphate [cytosol] + Two linked disacharide pentapeptide murein units (uncrosslinked, middle of chain) [periplasm]. Murein polymerizing transglycosylase, encoded by WP_069957529.1 or WP_069958345.1 or WP_084004891.1.
- Two linked disacharide pentapeptide murein units (uncrosslinked, middle of chain) → D-Alanine + Two disacharide linked murein units, pentapeptide crosslinked tetrapeptide (A2pm->D-ala) (middle of chain) in the periplasm. Murein crosslinking transpeptidase 1A:(A2pm->D-ala) (periplasm), encoded by WP_084005680.1.
- H2O + Two disacharide linked murein units, pentapeptide crosslinked tetrapeptide (A2pm->D-ala) (middle of chain) → D-Alanine + Two disacharide linked murein units, tetrapeptide corsslinked tetrapeptide (A2pm->D-ala) (middle of chain) in the periplasm. Murein D,D-carboxypeptidase (murein5px4p) (periplasm) (EC 3.4.16.4), encoded by WP_069959172.1 or WP_084005105.1.
- Two linked disacharide pentapeptide murein units (uncrosslinked, middle of chain) → D-Alanyl-D-alanine + Two disacharide linked murein units, pentapeptide corsslinked tripeptide (A2pm->A2pm) (middle of chain) in the periplasm. Murein crosslinking transpeptidase 1B:(A2pm->A2pm) (periplasm), encoded by WP_084005680.1.
- H2O + Two disacharide linked murein units, pentapeptide corsslinked tripeptide (A2pm->A2pm) (middle of chain) → D-Alanyl-D-alanine + Two disacharide linked murein units, tripeptide crosslinked tripeptide (A2pm->A2pm) (middle of chain) in the periplasm. Murein L,D-carboxypeptidase (murein5px3p) (periplasm) (EC 3.4.17.13), no gene assigned.
- H2O + Two linked disacharide pentapeptide murein units (uncrosslinked, middle of chain) → D-Alanine + Two linked disacharide pentapeptide and tetrapeptide murein units (uncrosslinked, middle of chain) in the periplasm. Murein D,D-carboxypeptidase (murein5p5p) (periplasm) (EC 3.4.16.4), encoded by WP_069959172.1 or WP_084005105.1.
- H2O + Two linked disacharide pentapeptide and tetrapeptide murein units (uncrosslinked, middle of chain) → D-Alanine + Two linked disacharide tetrapeptide murein units (uncrosslinked, middle of chain) in the periplasm. Murein D,D-carboxypeptidase (murein5p4p) (periplasm) (EC 3.4.16.4), encoded by WP_069959172.1 or WP_084005105.1.
- Undecaprenyl-diphospho-N-acetylmuramoyl-(N-acetylglucosamine)-L-ala-D-glu-meso-2,6-diaminopimeloyl-D-ala-D-ala [cytosol] + Two linked disacharide pentapeptide murein units (uncrosslinked, middle of chain) [periplasm] → H+ [cytosol] + Undecaprenyl diphosphate [cytosol] + Three linked disacharide pentapeptide murein units (uncrosslinked, middle of chain) [periplasm]. Murein polymerizing transglycosylase 2 (three linked units), no gene assigned.
- Three linked disacharide pentapeptide murein units (uncrosslinked, middle of chain) → 2 D-Alanine + Three disacharide linked murein units (pentapeptide crosslinked tetrapeptide (A2pm->D-ala) tetrapeptide corsslinked tetrapeptide (A2pm->D-ala)) (middle of chain) in the periplasm. Murein crosslinking transpeptidase 1A:(A2pm->D-ala) (periplasm), encoded by WP_084005680.1.
- H2O + Three disacharide linked murein units (pentapeptide crosslinked tetrapeptide (A2pm->D-ala) tetrapeptide corsslinked tetrapeptide (A2pm->D-ala)) (middle of chain) → D-Alanine + Three disacharide linked murein units (tetrapeptide crosslinked tetrapeptide (A2pm->D-ala) & tetrapeptide corsslinked tetrapeptide (A2pm->D-ala)) (middle of chain) in the periplasm. Murein D,D-carboxypeptidase (murein5px4px4p) (periplasm) (EC 3.4.16.4), encoded by WP_069959172.1 or WP_084005105.1.